MapMan bin: Amino acid metabolism > degradation > cysteine > cysteine desulfhydrase
Species: Phyllostachys edulis
Database: MapMan bin assignment (PLAZA 5.0)
Identifier: 4.2.6.3
Parent bin: Amino acid metabolism > degradation > cysteine

Genes assigned to this bin (2):
- PH02Gene24659
- PH02Gene24661
